AGORA2 Clostridium sartagoforme AAU1: Methionine and cysteine metabolism
Organism: Clostridium sartagoforme AAU1
21 reactions and 27 genes.

1. Adenosylhomocysteinase, EC 3.3.1.1
   S-Adenosyl-L-homocysteine + H2O <=> Adenosine + L-homocysteine  (cytosol)
   Genes: g.31085.CDS.3275

2. O-Acetyl-L-homoserine acetate-lyase, EC 2.5.1.49
   O-Acetyl-L-homoserine + Reduced thioredoxin + thiosulfate(2-) <=> Acetate + H+ + L-homocysteine + Sulfite + Oxidized thioredoxin  (cytosol)
   Genes: g.31085.CDS.536

3. cysteine synthase (Thiosulfate), EC 2.5.1.47
   O-Acetyl-L-serine + Reduced thioredoxin + thiosulfate(2-) <=> Acetate + L-cysteine + H+ + Sulfite + Oxidized thioredoxin  (cytosol)
   Genes: g.31085.CDS.1555 or g.31085.CDS.3789

4. Cysteine Desulfhydrase, EC 4.4.1.1
   L-cysteine + H2O => Hydrogen sulfide + Ammonium + Pyruvate  (cytosol)
   Genes: g.31085.CDS.2960

5. O-acetylhomoserine (thiol)-lyase, EC 2.5.1.49
   O-Acetyl-L-homoserine + Hydrogen sulfide => Acetate + H+ + L-homocysteine  (cytosol)
   Genes: 1202534.3.269.peg

6. Cystathionine Beta-Synthase, EC 4.2.1.22
   L-homocysteine + L-serine => L-cystathionine + H2O  (cytosol)
   Genes: 1202534.3.1350_5.peg or 1202534.3.3516_5.peg

7. cystathionine b-lyase, EC 4.4.1.8
   L-cystathionine + H2O => L-homocysteine + Ammonium + Pyruvate  (cytosol)
   Genes: 1202534.3.2309_18.peg

8. Methionine Synthase, EC 2.1.1.13
   5-Methyltetrahydrofolate + L-homocysteine => H+ + L-methionine + 5,6,7,8-Tetrahydrofolate  (cytosol)
   Genes: 1202534.3.3818.peg or 1202534.3.3819.peg

9. Methionine Adenosyltransferase, EC 2.5.1.6
   ATP + H2O + L-methionine => S-Adenosyl-L-methionine + phosphate + Diphosphate  (cytosol)
   Genes: g.31085.CDS.2811

10. L-methionine-S-oxide reductase, reversible, EC 1.8.4.13, 1.8.4.14
   L-Methionine Sulfoxide + Reduced thioredoxin <=> H2O + L-methionine + Oxidized thioredoxin  (cytosol)
   Genes: g.31085.CDS.2096

11. O-succinylhomoserine lyase reversible, EC 4.2.99.9
   L-cysteine + O-Succinyl-L-homoserine <=> L-cystathionine + H+ + Succinate  (cytosol)
   Genes: g.31085.CDS.2243

12. cysteine synthase, EC 2.5.1.47
   O-Acetyl-L-serine + Hydrogen sulfide => Acetate + L-cysteine + H+  (cytosol)
   Genes: 1202534.3.1350_5.peg or 1202534.3.3516_5.peg

13. O-Acetyl-L-homoserine succinate-lyase (adding cysteine), EC 2.5.1.48
   O-Acetyl-L-homoserine + L-cysteine => Acetate + L-cystathionine + H+  (cytosol)
   Genes: 1202534.3.2308.peg

14. O-succinylhomoserine lyase (H2S), irreversible, EC 4.2.99.9
   Hydrogen sulfide + O-Succinyl-L-homoserine => H+ + L-homocysteine + Succinate  (cytosol)
   Genes: g.31085.CDS.536

15. S-adenosylhomocysteine nucleosidase reversible, EC 3.2.2.9
   S-Adenosyl-L-homocysteine + H2O <=> Adenine + S-Ribosyl-L-homocysteine  (cytosol)
   Genes: (g.31085.CDS.2682 or g.31085.CDS.1356) and (g.31085.CDS.2682 or g.31085.CDS.1356)

16. S-ribosylhomocysteine cleavage enzyme, EC 4.4.1.21
   S-Ribosyl-L-homocysteine => 4,5-dihydroxy-2,3-pentanedione + L-homocysteine  (cytosol)
   Genes: g.31085.CDS.267

17. homoserine O-succinyltransferase, EC 2.3.1.46
   L-homoserine + Succinyl-CoA => CoA + O-Succinyl-L-homoserine  (cytosol)
   Genes: 1202534.3.3297.peg

18. O-succinylhomoserine lyase (elimination)
   H2O + O-Succinyl-L-homoserine => 2-Oxobutanoate + H+ + Ammonium + Succinate  (cytosol)
   Genes: g.31085.CDS.2243

19. 3-Mercaptolactate:NAD+ Oxidoreductase, EC 1.1.1.27
   3-Mercaptolactate + NAD+ <=> H+ + 3-mercaptopyruvate + NADH  (cytosol)
   Genes: g.31085.CDS.3028 or g.31085.CDS.1104

20. Serine acetyltransferase (EC 2.3.1.30)
   Acetyl-CoA + L-serine => O-Acetyl-L-serine + CoA  (cytosol)
   Genes: 1202534.3.1359_3.peg or 1202534.3.266_4.peg or 1202534.3.2984_4.peg or 1202534.3.3515_1.peg

21. L-Serine Ammonia-Lyase Ec:4.3.1.17
   L-serine => Ammonium + Pyruvate  (cytosol)
   Genes: g.31085.CDS.3 and g.31085.CDS.749